Organism: Brassica rapa
Source: MapMan bin assignment (PLAZA 5.0)

Genes assigned to this bin (3):
- BraA04t17600Z
- BraA06t27478Z
- BraA09t37819Z

MapMan bin: Protein biosynthesis > organelle machinery > mitochondrial ribosome > large ribosomal subunit proteome > component mtRPL14
Identifier: 17.7.1.1.13
Parent bin: Protein biosynthesis > organelle machinery > mitochondrial ribosome > large ribosomal subunit proteome
